Organism: Zea mays HP301
Source: MaizeGDB_E2P2_HP301 E2P2 pathway table (computationally predicted pathway/genome database)

Steps:
1. glycerol [out] => glycerol [in] (location: inner membrane (sensu Gram-negative Bacteria))
   no enzyme is linked to this step in the database
2. glycerol + ATP => H+ + sn-glycerol 3-phosphate + ADP (EC 2.7.1.30)
   enzyme: glycerol kinase, encoded by Zm00027ab068950, Zm00027ab131510
3. an electron-transfer quinone + sn-glycerol 3-phosphate [in] => an electron-transfer quinol + glycerone phosphate [in] (EC 1.1.5.3; location: inner membrane (sensu Gram-negative Bacteria))
   enzyme: glycerol-3-phosphate dehydrogenase, encoded by Zm00027ab425930

Genes (3): Zm00027ab068950, Zm00027ab131510, Zm00027ab425930

The pathway described above is: glycerol degradation I

Identifier: PWY-4261
Pathway class: Glycerol Degradation
Linked pathways: glycerone phosphate -> gluconeogenesis I -> Glycolysis
Evidence in the reference record: experimental

Summary (from the reference record of this pathway):
In higher plants, the primary seed storage reserve is triacylglycerol. During seed germination, triacylglycerol is broken down to fatty acids and glycerol. Fatty acids are converted to sucrose via glyoxylate cycle to support seedling growth. Radio tracer experiments have also demonstrated that glycerol can be converted to sucrose as well. The contribution of carbon stored as glycerol is relatively small, being estimated of 5% of the total carbon. Two possible routes of glycerol catabolism have been proposed. In the first pathway, glycerol is phosphorylated to glycerol-3-phosphate by glycerol kinase, and then converted to dihydroxyacetone phosphate by glycerol-3-phosphate dehydrogenase. In the second pathway, glycerol is coverted to dihydroxyacetone by NAD-dependent glycerol dehydrogenase, and then phosphorylated to dihydroxyacetone phosphate by dihydroxyacetone kinase. The assertion of the first pathway, not the second pathway, in plants is supported by the following evidence: glycerol kinase and glycerol-3-phosphate dehydrogenase activities are detected in germinating seeds, whereas NAD-dependent glycerol dehydrogenase activity is not; the highest expression of the glycerol kinase and the FAD-dependent glycerol-3-phosphate dehydrogenase genes are detected during seed germination; the glycerol kinase mutant, gli1, of Arabidopsis is disrupted in glycerol catabolism and accumulates glycerol. It is worth noting that, in addition to the mitochondrial FAD-dependent glycerol-3-phosphate dehydrogenase, plants also have cytosolic and plastidial NAD-dependent glycerol-3-phosphate dehydrogenase that can convert glycerol-3-phosphate to dihydroxyacetone phosphate. But the NAD-dependent glycerol-3-phosphate dehydrogenase is unlikely to be involved in glycerol degradation since the equilibrium constant favors the synthesis of glycerol-3-phosphate. The product of glycerol degradation, dihydroxyacetone phosphate, can be converted to sugars via gluconeogenesis.
